Lysine biosynthesis in Kinneretia DAIF2

Genome GCF_015624425.1 (Betaproteobacteria); 12 of 12 orthologous groups present.

- MetL1, Aspartate kinase (COG0527; EC 2.7.2.4): G8A07_RS10535 (WP_195796954.1, 423 aa)
  L-aspartate + ATP = 4-phospho-L-aspartate + ADP
- Asd, Aspartate-semialdehyde dehydrogenase (COG0136; EC 1.2.1.11): G8A07_RS13180 (WP_195797423.1, 376 aa)
  L-aspartate 4-semialdehyde + phosphate + NADP(+) = 4-phospho-L-aspartate + NADPH + H(+)
- DapA, 4-hydroxy-tetrahydrodipicolinate synthase (COG0329; EC 4.3.3.7): G8A07_RS00300 (WP_195795159.1, 307 aa), G8A07_RS16800 (WP_195793171.1, 293 aa), G8A07_RS18850 (WP_249937052.1, 307 aa)
  L-aspartate 4-semialdehyde + pyruvate = (2S,4S)-4-hydroxy-2,3,4,5-tetrahydrodipicolinate + H2O + H(+)
- DapB, 4-hydroxy-tetrahydrodipicolinate reductase (COG0289; EC 1.17.1.8): G8A07_RS26990 (WP_256441087.1, 271 aa)
  (1) (S)-2,3,4,5-tetrahydrodipicolinate + NAD(+) + H2O = (2S,4S)-4-hydroxy-2,3,4,5-tetrahydrodipicolinate + NADH + H(+). (2) (S)-2,3,4,5-tetrahydrodipicolinate + NADP(+) + H2O = (2S,4S)-4-hydroxy-2,3,4,5-tetrahydrodipicolinate + NADPH + H(+)
- DapD, Tetrahydrodipicolinate N-succinyltransferase (COG2171; EC 2.3.1.117): G8A07_RS07160 (WP_195796370.1, 214 aa), G8A07_RS13325 (WP_195797444.1, 272 aa)
  (S)-2,3,4,5-tetrahydrodipicolinate + succinyl-CoA + H2O = (S)-2-succinylamino-6-oxoheptanedioate + CoA
- AbgB, N-acetyldiaminopimelate deacetylase (COG1473; EC 3.5.1.47): G8A07_RS05995 (WP_195796169.1, 415 aa), G8A07_RS22820 (WP_195794229.1, 398 aa)
  N-acetyl-(2S,6S)-2,6-diaminopimelate + H2O = (2S,6S)-2,6-diaminopimelate + acetate
- DapF, Diaminopimelate epimerase (COG0253; EC 5.1.1.7): G8A07_RS04945 (WP_195795984.1, 285 aa)
  (2S,6S)-2,6-diaminopimelate = meso-2,6-diaminopimelate
- LysA, Diaminopimelate decarboxylase (COG0019; EC 4.1.1.20): G8A07_RS08640 (WP_195796627.1, 414 aa), G8A07_RS12795 (WP_195797353.1, 419 aa)
  meso-2,6-diaminopimelate + H(+) = L-lysine + CO2
- ARO8, 2-aminoadipate aminotransferase (COG1167; EC 2.6.1.39): G8A07_RS00860 (WP_195795262.1, 443 aa), G8A07_RS01515 (WP_195795381.1, 482 aa), G8A07_RS02510 (WP_195795557.1, 479 aa), G8A07_RS02990 (WP_195795644.1, 479 aa), G8A07_RS03020 (WP_195795650.1, 402 aa), G8A07_RS05760 (WP_195796128.1, 474 aa), G8A07_RS08260 (WP_195796564.1, 497 aa), G8A07_RS08345 (WP_195796579.1, 472 aa), G8A07_RS10545 (WP_195796955.1, 488 aa), G8A07_RS11095 (WP_195797055.1, 495 aa), G8A07_RS24290 (WP_195794487.1, 109 aa), G8A07_RS26195 (WP_195794837.1, 467 aa), G8A07_RS27890 (WP_249937327.1, 114 aa), G8A07_RS28090 (WP_256441113.1, 203 aa), G8A07_RS28095 (WP_256441109.1, 209 aa)
  L-2-aminoadipate + 2-oxoglutarate = 2-oxoadipate + L-glutamate
- LysX, LysW-2-aminoadipate ligase (COG0189; EC 6.3.2.43): G8A07_RS02880 (WP_195797561.1, 317 aa)
  [amino-group carrier protein]-C-terminal-L-glutamate + L-2-aminoadipate + ATP = [amino-group carrier protein]-C-terminal-N-(1,4-dicarboxybutan-1-yl)-L-glutamine + ADP + phosphate + H(+)
- Lys2b, 2-aminoadipate reductase (COG3320; EC 1.2.1.31): G8A07_RS21745 (WP_195794042.1, 664 aa)
  (1) (S)-2-amino-6-oxohexanoate + NADP(+) + H2O = L-2-aminoadipate + NADPH + 2 H(+). (2) (S)-2-amino-6-oxohexanoate + NAD(+) + H2O = L-2-aminoadipate + NADH + 2 H(+)
- Saccharopine reductase, EC 1.5.1.10 (COG1748): G8A07_RS24275 (WP_195794485.1, 370 aa), G8A07_RS25065 (WP_195794624.1, 364 aa)
